# Ubiquinone and other terpenoid-quinone biosynthesis - Acinetobacter baumannii MDR-TJ
KEGG pathway abr00130
Organism: Acinetobacter baumannii MDR-TJ (Prokaryotes > Bacteria > other Gammaproteobacteria > Acinetobacter)
Genes are placed on KEGG's reference pathway by orthology. The organism may not use every step.
Class: Metabolism > Metabolism of cofactors and vitamins

[Ubiquinone biosynthesis, prokaryotes, chorismate (+ polyprenyl-PP) => ubiquinol (module M00117, partly present)]
1. Chorismate <=> 4-Hydroxybenzoate. 4-Hydroxybenzoate + Pyruvate <=> Chorismate (R01302, EC 4.1.3.40). Catalysed by chorismate lyase: ABTJ_01165.
2. 4-Hydroxybenzoate + all-trans-Polyprenyl diphosphate => 4-Hydroxy-3-polyprenylbenzoate. all-trans-Polyprenyl diphosphate + 4-Hydroxybenzoate <=> 4-Hydroxy-3-polyprenylbenzoate + Diphosphate (R05000, EC 2.5.1.39). Catalysed by 4-hydroxybenzoate polyprenyltransferase: ABTJ_01166.
3. 4-Hydroxy-3-polyprenylbenzoate => 2-Polyprenylphenol. Reaction R04985. No gene is listed for this step.
4. 2-Polyprenylphenol => 2-Polyprenyl-6-hydroxyphenol. 2-Polyprenylphenol + NADPH + H+ + Oxygen <=> 2-Polyprenyl-6-hydroxyphenol + NADP+ + H2O (R08768, EC 1.14.13.240). Catalysed by 2-polyprenylphenol 6-hydroxylase: ABTJ_02640.
5. 2-Polyprenyl-6-hydroxyphenol => 2-Polyprenyl-6-methoxyphenol. 2-Polyprenyl-6-hydroxyphenol + S-Adenosyl-L-methionine <=> 2-Polyprenyl-6-methoxyphenol + S-Adenosyl-L-homocysteine (R08769, EC 2.1.1.222). Catalysed by 2-polyprenyl-6-hydroxyphenyl methylase / 3-demethylubiquinone-9 3-methyltransferase: ABTJ_03778.
6. 2-Polyprenyl-6-methoxyphenol => 2-Methoxy-6-all-trans-polyprenyl-1,4-benzoquinol. 2-Polyprenyl-6-methoxyphenol + Oxygen <=> 2-Methoxy-6-all-trans-polyprenyl-1,4-benzoquinol + H2O (R12658, EC 1.14.13.-). Catalysed by 2-octaprenyl-6-methoxyphenol hydroxylase: ABTJ_02641.
7. 2-Methoxy-6-all-trans-polyprenyl-1,4-benzoquinol => 5-Methoxy-2-methyl-3-(all-trans-polyprenyl)benzene-1,4-diol. S-Adenosyl-L-methionine + 2-Methoxy-6-all-trans-polyprenyl-1,4-benzoquinol <=> S-Adenosyl-L-homocysteine + 5-Methoxy-2-methyl-3-(all-trans-polyprenyl)benzene-1,4-diol (R09737, EC 2.1.1.201). Catalysed by demethylmenaquinone methyltransferase / 2-methoxy-6-polyprenyl-1,4-benzoquinol methylase: ABTJ_03423.
8. 5-Methoxy-2-methyl-3-(all-trans-polyprenyl)benzene-1,4-diol => 3-Demethylubiquinol. 5-Methoxy-2-methyl-3-(all-trans-polyprenyl)benzene-1,4-diol + Reduced acceptor + Oxygen <=> 3-Demethylubiquinol + Acceptor + H2O (R12067, EC 1.14.99.60). Catalysed by 3-demethoxyubiquinol 3-hydroxylase: ABTJ_01409.
9. 3-Demethylubiquinol => Ubiquinol. S-Adenosyl-L-methionine + 3-Demethylubiquinol <=> S-Adenosyl-L-homocysteine + Ubiquinol (R12657, EC 2.1.1.64). Catalysed by 2-polyprenyl-6-hydroxyphenyl methylase / 3-demethylubiquinone-9 3-methyltransferase: ABTJ_03778.

[Further reactions]
- Chorismate <=> Isochorismate (R01717, EC 5.4.4.2). Catalysed by isochorismate synthase: ABTJ_01143.
- Demethylmenaquinol => Menaquinol. Demethylmenaquinol + S-Adenosyl-L-methionine <=> Menaquinol + S-Adenosyl-L-homocysteine (R09736, EC 2.1.1.163). Catalysed by demethylmenaquinone methyltransferase / 2-methoxy-6-polyprenyl-1,4-benzoquinol methylase: ABTJ_03423.
- Phylloquinone => Phylloquinol. Phylloquinone + NADH + H+ <=> Phylloquinol + NAD+ (R03816, EC 1.6.5.2). Catalysed by NAD(P)H dehydrogenase (quinone): ABTJ_00691; NAD(P)H dehydrogenase (quinone): ABTJ_00462, ABTJ_00739, ABTJ_02970.
- Links 2-Polyprenyl-3-methyl-6-methoxy-1,4-benzoquinone and 2-Polyprenyl-3-methyl-5-hydroxy-6-methoxy-1,4-benzoquinone. 2-Polyprenyl-3-methyl-6-methoxy-1,4-benzoquinone + Reduced acceptor + Oxygen <=> 2-Polyprenyl-3-methyl-5-hydroxy-6-methoxy-1,4-benzoquinone + Acceptor + H2O (R08775, EC 1.14.13.-). Catalysed by 3-demethoxyubiquinol 3-hydroxylase: ABTJ_01409.
- Menaquinone => Menaquinol. Menaquinone + H+ + NADH <=> Menaquinol + NAD+ (R02964, EC 1.6.5.2). Catalysed by NAD(P)H dehydrogenase (quinone): ABTJ_00691; NAD(P)H dehydrogenase (quinone): ABTJ_00462, ABTJ_00739, ABTJ_02970.
- 3-(4-Hydroxyphenyl)pyruvate => Homogentisate. 3-(4-Hydroxyphenyl)pyruvate + Oxygen <=> Homogentisate + CO2 (R02521, EC 1.13.11.27). Catalysed by 4-hydroxyphenylpyruvate dioxygenase: ABTJ_00066.
- 2-Polyprenyl-6-methoxyphenol + Oxygen <=> 2-Polyprenyl-6-methoxy-1,4-benzoquinone + H2O (R08773, EC 1.14.13.-). Catalysed by 2-octaprenyl-6-methoxyphenol hydroxylase: ABTJ_02641.
- 2-Polyprenyl-6-methoxy-1,4-benzoquinone + S-Adenosyl-L-methionine <=> 2-Polyprenyl-3-methyl-6-methoxy-1,4-benzoquinone + S-Adenosyl-L-homocysteine (R08774). Catalysed by demethylmenaquinone methyltransferase / 2-methoxy-6-polyprenyl-1,4-benzoquinol methylase: ABTJ_03423.
